Organism: Treponema primitia ZAS-2. Proteins placed by automatic annotation (unreviewed entries).

Sub-pathway: L-glutamate 5-semialdehyde from L-glutamate
Step 1 of 2: glutamate 5-kinase (EC 2.7.2.11). Genes: proB (TREPR_0149, F5YMH1)
  L-glutamate + ATP = L-glutamyl 5-phosphate + ADP [RHEA:14877]
Step 2 of 2: glutamate-5-semialdehyde dehydrogenase (EC 1.2.1.41). Genes: proA (TREPR_0148, F5YMH2)
  L-glutamate 5-semialdehyde + phosphate + NADP(+) = L-glutamyl 5-phosphate + NADPH + H(+) [RHEA:19541]

Sub-pathway: L-proline from L-glutamate 5-semialdehyde
Step 1 of 1: pyrroline-5-carboxylate reductase (EC 1.5.1.2). Genes: proC (TREPR_0155, F5YMG7)
  L-proline + NADP(+) = (S)-1-pyrroline-5-carboxylate + NADPH + 2 H(+) [RHEA:14109]
  L-proline + NAD(+) = (S)-1-pyrroline-5-carboxylate + NADH + 2 H(+) [RHEA:14105]

Pathway: L-proline biosynthesis (amino-acid biosynthesis) in Treponema primitia ZAS-2.
